EMBL GEMs Nissabacter archeti 2134: Putative Transporters
Organism: Nissabacter archeti 2134
3 reactions and 3 genes.
The model file names no subsystems; reactions are grouped by the subsystem or pathway that their identifiers have in BiGG, VMH, KEGG or MetaCyc, so a group may be only a fragment of its pathway.

reaction | equation | compartment | EC | gene rule | PMID
GALCTt2r: D-galactarte transport via proton symport, reversible | D-Galactarate [extracellular space] + H+ [extracellular space] ⇌ D-Galactarate [cytosol] + H+ [cytosol] | several | - | WP_072927589.1 | -
GLCRt2r: D-glucarate transport via proton symport, reversible | D-Glucarate [extracellular space] + H+ [extracellular space] ⇌ D-Glucarate [cytosol] + H+ [cytosol] | several | - | WP_072927589.1 or WP_079205266.1 | -
PPPNt2r: 3-phenylpropionate transport via proton symport, reversible | H+ [extracellular space] + Phenylpropanoate [extracellular space] ⇌ H+ [cytosol] + Phenylpropanoate [cytosol] | several | - | WP_072930224.1 | -

Genes: WP_072927589.1, WP_079205266.1, WP_072930224.1